Acetyl-CoA biosynthesis in Thermophagus xiamenensis

Class: Metabolic intermediate biosynthesis. Proteins placed by automatic annotation (unreviewed entries).

Sub-pathway: acetyl-CoA from acetate
Step 1 of 2: acetate kinase (EC 2.7.2.1). Genes: ackA (SAMN05444380_11252, A0A1I2B232)
  acetate + ATP = acetyl phosphate + ADP [RHEA:11352]
